Pathway: Lysine biosynthesis - Sporomusa silvacetica
KEGG pathway ssid00300
Organism: Sporomusa silvacetica (Prokaryotes > Bacteria > other Bacillota > Sporomusa)
Derived from the reference map by orthology, which does not show that the pathway is active here.
Only part of this genome's gene assignments is listed here.
Class: Metabolism > Amino acid metabolism

## Lysine biosynthesis, DAP aminotransferase pathway, aspartate => lysine (module M00527, complete in this genome)
1. L-Aspartate => 4-Phospho-L-aspartate. ATP + L-Aspartate <=> ADP + 4-Phospho-L-aspartate (R00480, EC 2.7.2.4). Catalysed by aspartate kinase: ask (SPSIL_023700), lysC (SPSIL_032090).
2. 4-Phospho-L-aspartate => L-Aspartate 4-semialdehyde. L-Aspartate 4-semialdehyde + Orthophosphate + NADP+ <=> 4-Phospho-L-aspartate + NADPH + H+ (R02291, EC 1.2.1.11). Catalysed by aspartate-semialdehyde dehydrogenase: asd (SPSIL_023690).
3. L-Aspartate 4-semialdehyde => (2S,4S)-4-Hydroxy-2,3,4,5-tetrahydrodipicolinate. L-Aspartate 4-semialdehyde + Pyruvate <=> (2S,4S)-4-Hydroxy-2,3,4,5-tetrahydrodipicolinate + H2O (R10147, EC 4.3.3.7). Catalysed by 4-hydroxy-tetrahydrodipicolinate synthase: dapA_1 (SPSIL_023710), dapA_2 (SPSIL_049330), dapA_3 (SPSIL_053630), dapA_4 (SPSIL_053790), dapA_5 (SPSIL_056580).
4. (2S,4S)-4-Hydroxy-2,3,4,5-tetrahydrodipicolinate => 2,3,4,5-Tetrahydrodipicolinate. 2,3,4,5-Tetrahydrodipicolinate + NAD+ + H2O <=> (2S,4S)-4-Hydroxy-2,3,4,5-tetrahydrodipicolinate + NADH + H+ (R04198, EC 1.17.1.8). Catalysed by 4-hydroxy-tetrahydrodipicolinate reductase: dapB (SPSIL_023680). Alternatively: 2,3,4,5-Tetrahydrodipicolinate + NADP+ + H2O <=> (2S,4S)-4-Hydroxy-2,3,4,5-tetrahydrodipicolinate + NADPH + H+ (R04199, EC 1.17.1.8). Catalysed by 4-hydroxy-tetrahydrodipicolinate reductase: dapB.
5. 2,3,4,5-Tetrahydrodipicolinate <=> LL-2,6-Diaminoheptanedioate. LL-2,6-Diaminoheptanedioate + 2-Oxoglutarate <=> 2,3,4,5-Tetrahydrodipicolinate + L-Glutamate + H2O (R07613, EC 2.6.1.83). Catalysed by LL-diaminopimelate aminotransferase: dapL_1 (SPSIL_000420), dapL_2 (SPSIL_012790), dapL_3 (SPSIL_025780), hisC_4 (SPSIL_046150).
6. LL-2,6-Diaminoheptanedioate <=> meso-2,6-Diaminoheptanedioate (R02735, EC 5.1.1.7). Catalysed by diaminopimelate epimerase: dapF (SPSIL_025150).
7. meso-2,6-Diaminoheptanedioate => L-Lysine. meso-2,6-Diaminoheptanedioate <=> L-Lysine + CO2 (R00451, EC 4.1.1.20). Catalysed by diaminopimelate decarboxylase: lysA (SPSIL_037640).

## Lysine biosynthesis, succinyl-DAP pathway, aspartate => lysine (module M00016, partly present)
1. L-Aspartate => 4-Phospho-L-aspartate. Reaction R00480 (ask, lysC), as in step 1 of module M00527.
2. 4-Phospho-L-aspartate => L-Aspartate 4-semialdehyde. Reaction R02291 (asd), as in step 2 of module M00527.
3. L-Aspartate 4-semialdehyde => (2S,4S)-4-Hydroxy-2,3,4,5-tetrahydrodipicolinate. Reaction R10147 (dapA_1, dapA_2, dapA_3, dapA_4, dapA_5), as in step 3 of module M00527.
4. (2S,4S)-4-Hydroxy-2,3,4,5-tetrahydrodipicolinate => 2,3,4,5-Tetrahydrodipicolinate. Reaction R04198 (dapB), as in step 4 of module M00527. Alternatively: Reaction R04199 (dapB), as in step 4 of module M00527.
5. 2,3,4,5-Tetrahydrodipicolinate => N-Succinyl-2-L-amino-6-oxoheptanedioate. Reaction R04365.
6. N-Succinyl-2-L-amino-6-oxoheptanedioate <=> N-Succinyl-LL-2,6-diaminoheptanedioate. N-Succinyl-LL-2,6-diaminoheptanedioate + 2-Oxoglutarate <=> N-Succinyl-2-L-amino-6-oxoheptanedioate + L-Glutamate (R04475, EC 2.6.1.17). Catalysed by acetylornithine/N-succinyldiaminopimelate aminotransferase: argD_1 (SPSIL_004730), argD_3 (SPSIL_040880).
7. N-Succinyl-LL-2,6-diaminoheptanedioate => LL-2,6-Diaminoheptanedioate. N-Succinyl-LL-2,6-diaminoheptanedioate + H2O <=> Succinate + LL-2,6-Diaminoheptanedioate (R02734, EC 3.5.1.18). Catalysed by succinyl-diaminopimelate desuccinylase: dapE_1 (SPSIL_039210).
8. LL-2,6-Diaminoheptanedioate <=> meso-2,6-Diaminoheptanedioate. Reaction R02735 (dapF), as in step 6 of module M00527.
9. meso-2,6-Diaminoheptanedioate => L-Lysine. Reaction R00451 (lysA), as in step 7 of module M00527.

## Further reactions
  2-Oxoadipate <=> L-2-Aminoadipate. L-2-Aminoadipate + 2-Oxoglutarate <=> 2-Oxoadipate + L-Glutamate (R01939, EC 2.6.1.39). Catalysed by 2-aminoadipate transaminase: hisC_1 (SPSIL_001230).
  meso-2,6-Diaminoheptanedioate => UDP-N-acetylmuramoyl-L-alanyl-gamma-D-glutamyl-meso-2,6-diaminopimelate. ATP + UDP-N-acetylmuramoyl-L-alanyl-D-glutamate + meso-2,6-Diaminoheptanedioate <=> ADP + Orthophosphate + UDP-N-acetylmuramoyl-L-alanyl-gamma-D-glutamyl-meso-2,6-diaminopimelate (R02788, EC 6.3.2.13). Catalysed by UDP-N-acetylmuramoyl-L-alanyl-D-glutamate--2,6-diaminopimelate ligase: murE_1 (SPSIL_003130), murE_2 (SPSIL_021550).
  UDP-N-acetylmuramoyl-L-alanyl-gamma-D-glutamyl-meso-2,6-diaminopimelate => UDP-N-acetylmuramoyl-L-alanyl-D-glutamyl-6-carboxy-L-lysyl-D-alanyl-D-alanine. ATP + UDP-N-acetylmuramoyl-L-alanyl-gamma-D-glutamyl-meso-2,6-diaminopimelate + D-Alanyl-D-alanine <=> ADP + Orthophosphate + UDP-N-acetylmuramoyl-L-alanyl-D-glutamyl-6-carboxy-L-lysyl-D-alanyl-D-alanine (R04617, EC 6.3.2.10). Catalysed by UDP-N-acetylmuramoyl-tripeptide--D-alanyl-D-alanine ligase: murF (SPSIL_021560).
  L-Homoserine <=> L-Aspartate 4-semialdehyde. L-Homoserine + NAD+ <=> L-Aspartate 4-semialdehyde + NADH + H+ (R01773, EC 1.1.1.3). Catalysed by homoserine dehydrogenase: hom (SPSIL_028870).
  L-Homoserine <=> L-Aspartate 4-semialdehyde. L-Homoserine + NADP+ <=> L-Aspartate 4-semialdehyde + NADPH + H+ (R01775, EC 1.1.1.3). Catalysed by homoserine dehydrogenase: hom.

## Modules complete in this genome
  Lysine biosynthesis, DAP aminotransferase pathway, aspartate => lysine (M00527)
